Proline biosynthesis in Pleionea HL-JVS1

Genome GCF_031198435.1 (Gammaproteobacteria); 3 of 4 orthologous groups present.

- ProB, Glutamate 5-kinase (COG0263; EC 2.7.2.11): Q9312_RS02285 (WP_309202918.1, 366 aa), Q9312_RS10615 (WP_309200819.1, 372 aa)
- ProA, Gamma-glutamyl phosphate reductase (COG0014; EC 1.2.1.41): Q9312_RS10610 (WP_309200818.1, 415 aa)
- ProC, Pyrroline-5-carboxylate reductase (COG0345; EC 1.5.1.2): Q9312_RS11755 (WP_309201045.1, 273 aa)
Not found in this genome: OCDMu (COG2423)
